Glycerophospholipid metabolism in Enterococcus flavescens ERR2221217 (part 2 of 2)
Subsystem of AGORA2 Enterococcus flavescens ERR2221217, a genome-scale metabolic model of Enterococcus flavescens ERR2221217, version 2.01. It holds 150 reactions and 23 genes.

76. isotetradecanoyl-phosphatidate cytidylyltransferase (DASYNI14), EC 2.7.7.41
   CTP + H+ + 1,2-diisotetradecanoyl-sn-glycerol 3-phosphate (12-methyl-tridecanoyl, iso-C14) → CDP-1,2-diisotetradecanoylglycerol (12-methyl-tridecanoyl, iso-C14) + Diphosphate  (cytosol)
   Genes: ERR2221217.contigs.RAST.CDS.2065
   MetaNetX MNXR80503

77. isotetradecanoyl-CDPdiacylglycerolsn-glycerol-3-phosphate 3-phosphatidyltransferase (PGSAI14), EC 2.7.8.5
   CDP-1,2-diisotetradecanoylglycerol (12-methyl-tridecanoyl, iso-C14) + Glycerol 3-phosphate → CMP + H+ + Phosphatidylglycerophosphate (12-methyltridecanoyl, iso-C14)  (cytosol)
   Genes: ERR2221217.contigs.RAST.CDS.608
   MetaNetX MNXR28718

78. isopentadecanoyl-glycerol-3-phosphate O-acyltransferase (G3PATI15), EC 2.3.1.15
   Glycerol 3-phosphate + H+ + fa3coa,Iso-C15:0 CoA Isopentadecanoyl-CoA → 1-isopentadecanoyl-sn-glycerol 3-phosphate (13-methyl-tetradecanoyl, iso-C15) + CoA  (cytosol)
   Genes: ERR2221217.contigs.RAST.CDS.3356 and ERR2221217.contigs.RAST.CDS.2157
   MetaNetX MNXR28665

79. isopentadecanoyl-1-acylglycerol-3-phosphate O-acyltransferase (ACOAAGPATI15), EC 2.3.1.51
   1-isopentadecanoyl-sn-glycerol 3-phosphate (13-methyl-tetradecanoyl, iso-C15) + fa3coa,Iso-C15:0 CoA Isopentadecanoyl-CoA → CoA + H+ + 1,2-diisopentadecanoyl-sn-glycerol 3-phosphate (13-methyl-tetradecanoyl, iso-C15)  (cytosol)
   Genes: ERR2221217.contigs.RAST.CDS.2180
   MetaNetX MNXR28674

80. isopentadecanoyl-phosphatidate cytidylyltransferase (DASYNI15), EC 2.7.7.41
   CTP + H+ + 1,2-diisopentadecanoyl-sn-glycerol 3-phosphate (13-methyl-tetradecanoyl, iso-C15) → CDP-1,2-diisopentadecanoylglycerol (13-methyl-tetradecanoyl, iso-C15) + Diphosphate  (cytosol)
   Genes: ERR2221217.contigs.RAST.CDS.2065
   MetaNetX MNXR80504

81. isopentadecanoyl-CDPdiacylglycerolsn-glycerol-3-phosphate 3-phosphatidyltransferase (PGSAI15), EC 2.7.8.5
   CDP-1,2-diisopentadecanoylglycerol (13-methyl-tetradecanoyl, iso-C15) + Glycerol 3-phosphate → CMP + H+ + Phosphatidylglycerophosphate (13-methyltetradecanoyl, iso-C15)  (cytosol)
   Genes: ERR2221217.contigs.RAST.CDS.608
   MetaNetX MNXR28719

82. isohexadecanoyl-glycerol-3-phosphate O-acyltransferase (G3PATI16), EC 2.3.1.15
   Glycerol 3-phosphate + H+ + fa6coa,Iso-C16:0 CoA Isohexadecanoyl-CoA → 1-isohexadecanoyl-sn-glycerol 3-phosphate (14-methyl-pentadecanoyl, iso-C16) + CoA  (cytosol)
   Genes: ERR2221217.contigs.RAST.CDS.3356 and ERR2221217.contigs.RAST.CDS.2157
   MetaNetX MNXR28667

83. isohexadecanoyl-1-acylglycerol-3-phosphate O-acyltransferase (ACOAAGPATI16), EC 2.3.1.51
   1-isohexadecanoyl-sn-glycerol 3-phosphate (14-methyl-pentadecanoyl, iso-C16) + fa6coa,Iso-C16:0 CoA Isohexadecanoyl-CoA → CoA + H+ + 1,2-diisohexadecanoyl-sn-glycerol 3-phosphate (14-methyl-pentadecanoyl, iso-C16)  (cytosol)
   Genes: ERR2221217.contigs.RAST.CDS.2180
   MetaNetX MNXR28676

84. isohexadecanoyl-phosphatidate cytidylyltransferase (DASYNI16), EC 2.7.7.41
   CTP + H+ + 1,2-diisohexadecanoyl-sn-glycerol 3-phosphate (14-methyl-pentadecanoyl, iso-C16) → CDP-1,2-diisohexadecanoylglycerol (14-methyl-pentadecanoyl, iso-C16) + Diphosphate  (cytosol)
   Genes: ERR2221217.contigs.RAST.CDS.2065
   MetaNetX MNXR80506

85. isohexadecanoyl-CDPdiacylglycerolsn-glycerol-3-phosphate 3-phosphatidyltransferase (PGSAI16), EC 2.7.8.5
   CDP-1,2-diisohexadecanoylglycerol (14-methyl-pentadecanoyl, iso-C16) + Glycerol 3-phosphate → CMP + H+ + Phosphatidylglycerophosphate (14-methylpentadecanoyl, iso-C16)  (cytosol)
   Genes: ERR2221217.contigs.RAST.CDS.608
   MetaNetX MNXR28721

86. isoheptadecanoyl-glycerol-3-phosphate O-acyltransferase (G3PATI17), EC 2.3.1.15
   Glycerol 3-phosphate + fa11coa, Iso-C17:0 CoA Isoheptadecanoyl-CoA → 1-isoheptadecanoyl-sn-glycerol 3-phosphate (15-methyl-hexadecanoyl, iso-C17) + CoA  (cytosol)
   Genes: ERR2221217.contigs.RAST.CDS.2157 and ERR2221217.contigs.RAST.CDS.3356
   MetaNetX MNXR28662

87. isoheptadecanoyl-1-acylglycerol-3-phosphate O-acyltransferase (ACOAAGPATI17), EC 2.3.1.51
   1-isoheptadecanoyl-sn-glycerol 3-phosphate (15-methyl-hexadecanoyl, iso-C17) + fa11coa, Iso-C17:0 CoA Isoheptadecanoyl-CoA → CoA + 1,2-diisoheptadecanoyl-sn-glycerol 3-phosphate (15-methyl-hexadecanoyl, iso-C17)  (cytosol)
   Genes: ERR2221217.contigs.RAST.CDS.2180
   MetaNetX MNXR28672

88. isoheptadecanoyl-phosphatidate cytidylyltransferase (DASYNI17), EC 2.7.7.41
   CTP + H+ + 1,2-diisoheptadecanoyl-sn-glycerol 3-phosphate (15-methyl-hexadecanoyl, iso-C17) → CDP-1,2-diisoheptadecanoylglycerol (15-methyl-hexadecanoyl, iso-C17) + Diphosphate  (cytosol)
   Genes: ERR2221217.contigs.RAST.CDS.2065
   MetaNetX MNXR80501

89. isoheptadecanoyl-CDPdiacylglycerolsn-glycerol-3-phosphate 3-phosphatidyltransferase (PGSAI17), EC 2.7.8.5
   CDP-1,2-diisoheptadecanoylglycerol (15-methyl-hexadecanoyl, iso-C17) + Glycerol 3-phosphate → CMP + H+ + Phosphatidylglycerophosphate (15-methyl-hexadecanoyl, iso-C17)  (cytosol)
   Genes: ERR2221217.contigs.RAST.CDS.608
   MetaNetX MNXR28716

90. isoheptadecanoyl-Phosphatidylglycerophosphate phosphohydrolase (PGPPI17), EC 3.1.3.27
   H2O + Phosphatidylglycerophosphate (15-methyl-hexadecanoyl, iso-C17) → Phosphatidylglycerol (15-methyl-hexadecanoyl, iso-C17) + phosphate  (cytosol)
   MetaNetX MNXR28722

91. isoheptadecanoyl-CDPdiacylglycerol-serine O-phosphatidyltransferase (PSSAI17), EC 2.7.8.8
   CDP-1,2-diisoheptadecanoylglycerol (15-methyl-hexadecanoyl, iso-C17) + L-serine → CMP + H+ + Phosphatidylserine (15-methyl-hexadecanoyl, iso-C17)  (cytosol)
   MetaNetX MNXR28683

92. isoheptadecanoyl-phosphatidylserine decarboxylase (PSDI17), EC 4.1.1.65
   H+ + Phosphatidylserine (15-methyl-hexadecanoyl, iso-C17) → CO2 + Phosphatidylethanolamine (15-methyl-hexadecanoyl, iso-C17)  (cytosol)
   MetaNetX MNXR28689

93. glycerol-3-phosphate cytidylyltransferase (G3PCT), EC 2.7.7.39
   CTP + Glycerol 3-phosphate + H+ → CDPglycerol + Diphosphate  (cytosol)
   Genes: ERR2221217.contigs.RAST.CDS.2120
   MetaNetX MNXR99874

94. Glycerol-3-Phosphate Dehydrogenase (NAD) (G3PD1), EC 1.1.1.94
   Glycerol 3-phosphate + NAD+ ⇌ Dihydroxyacetone phosphate + H+ + NADH  (cytosol)
   Genes: ERR2221217.contigs.RAST.CDS.2697
   MetaNetX MNXR2438

95. glycerol-3-phosphate dehydrogenase (NADP) (G3PD2), EC 1.1.1.94
   Glycerol 3-phosphate + NADP+ → Dihydroxyacetone phosphate + H+ + NADPH  (cytosol)
   Genes: ERR2221217.contigs.RAST.CDS.2697
   Rhea 11099; KEGG R00844; MetaNetX MNXR99877

96. glycerol 3 phosphate oxidase (G3PO), EC 1.1.3.21
   Glycerol 3-phosphate + O2 → Dihydroxyacetone phosphate + Hydrogen peroxide  (cytosol)
   Genes: ERR2221217.contigs.RAST.CDS.2975
   MetaNetX MNXR14674

97. Phosphatidylserine syntase (n-C18:0) (PSSA180), EC 2.7.8.8
   CDP-1,2-dioctadecanoylglycerol + L-serine → CMP + H+ + phosphatidylserine (dioctadecanoyl, n-C18:0)  (cytosol)
   MetaNetX MNXR69817

98. Phosphatidylserine decarboxylase (n-C18:0) (PSD180), EC 4.1.1.65
   H+ + phosphatidylserine (dioctadecanoyl, n-C18:0) → CO2 + phosphatidylethanolamine (dioctadecanoyl, n-C18:0)  (cytosol)
   MetaNetX MNXR69806

99. apolipoprotein N acyl transferase (APAT), EC 2.3.1.-
   Acetyl-CoA + H2O + 2,3,4,5-Tetrahydrodipicolinate ⇌ N Acetyl L 2 amino 6 oxopimelate + CoA  (cytosol)
   Genes: ERR2221217.contigs.RAST.CDS.1439
   MetaNetX MNXR7835

100. diacylglycerol kinase (n-C12:0) (DAGK120), EC 2.7.1.107
   1,2-Diacyl-sn-glycerol (didodecanoyl, n-C12:0) + ATP → ADP + H+ + 1,2-didodecanoyl-sn-glycerol 3-phosphate  (cytosol)
   Genes: ERR2221217.contigs.RAST.CDS.2646
   MetaNetX MNXR94179

101. diacylglycerol kinase (n-C14:0) (DAGK140), EC 2.7.1.107
   1,2-Diacyl-sn-glycerol (ditetradecanoyl, n-C14:0) + ATP → ADP + H+ + 1,2-ditetradecanoyl-sn-glycerol 3-phosphate  (cytosol)
   Genes: ERR2221217.contigs.RAST.CDS.2646
   MetaNetX MNXR94180

102. diacylglycerol kinase (n-C14:1) (DAGK141), EC 2.7.1.107
   1,2-Diacyl-sn-glycerol (ditetradec-7-enoyl, n-C14:1) + ATP → ADP + H+ + 1,2-ditetradec-7-enoyl-sn-glycerol 3-phosphate  (cytosol)
   Genes: ERR2221217.contigs.RAST.CDS.2646
   MetaNetX MNXR94181

103. diacylglycerol kinase (n-C16:0) (DAGK160), EC 2.7.1.107
   1,2-Diacyl-sn-glycerol (dihexadecanoyl, n-C16:0) + ATP → ADP + H+ + 1,2-dihexadecanoyl-sn-glycerol 3-phosphate  (cytosol)
   Genes: ERR2221217.contigs.RAST.CDS.2646
   MetaNetX MNXR82117

104. diacylglycerol kinase (n-C16:1) (DAGK161), EC 2.7.1.107
   1,2-Diacyl-sn-glycerol (dihexadec-9-enoyl, n-C16:1) + ATP → ADP + H+ + 1,2-dihexadec-9-enoyl-sn-glycerol 3-phosphate  (cytosol)
   Genes: ERR2221217.contigs.RAST.CDS.2646
   MetaNetX MNXR94182

105. diacylglycerol kinase (n-C18:0) (DAGK180), EC 2.7.1.107
   1,2-Diacyl-sn-glycerol (dioctadecanoyl, n-C18:0) + ATP → ADP + H+ + 1,2-dioctadecanoyl-sn-glycerol 3-phosphate  (cytosol)
   Genes: ERR2221217.contigs.RAST.CDS.2646
   MetaNetX MNXR94183

106. diacylglycerol kinase (n-C18:1) (DAGK181), EC 2.7.1.107
   1,2-Diacyl-sn-glycerol (dioctadec-11-enoyl, n-C18:1) + ATP → ADP + H+ + 1,2-dioctadec-11-enoyl-sn-glycerol 3-phosphate  (cytosol)
   Genes: ERR2221217.contigs.RAST.CDS.2646
   MetaNetX MNXR94184

107. Glycerophosphodiester Phosphodiesterase (Glycerophosphocholine) (GPDDA1), EC 3.1.4.2, 3.1.4.46
   sn-Glycero-3-phosphocholine + H2O → Choline + Glycerol 3-phosphate + H+  (cytosol)
   Genes: ERR2221217.contigs.RAST.CDS.2989 or ERR2221217.contigs.RAST.CDS.1154
   Rhea 16064; KEGG R01030; MetaNetX MNXR100410

108. anteisoheptadecanoyl-Diacylglycerol kinase (IAHDGK), EC 2.7.1.107
   1,2-Dianteisoheptadecanoyl-sn-glycerol + ATP → ADP + H+ + 1,2-dianteisoheptadecanoyl-sn-glycerol 3-phosphate (14-methyl-hexadecanoyl, anteiso-C17)  (cytosol)
   Genes: ERR2221217.contigs.RAST.CDS.2646
   MetaNetX MNXR28711

109. anteisopentadecanoyl-Diacylglycerol kinase (IAPDGK), EC 2.7.1.107
   1,2-Dianteisopentadecanoyl-sn-glycerol + ATP → ADP + H+ + 1,2-dianteisopentadecanoyl-sn-glycerol 3-phosphate (12-methyl-tetradecanoyl, anteiso-C15)  (cytosol)
   Genes: ERR2221217.contigs.RAST.CDS.2646
   MetaNetX MNXR28714

110. isoheptadecanoyl-Diacylglycerol kinase (IHDGK), EC 2.7.1.107
   1,2-Diisoheptadecanoyl-sn-glycerol + ATP → ADP + H+ + 1,2-diisoheptadecanoyl-sn-glycerol 3-phosphate (15-methyl-hexadecanoyl, iso-C17)  (cytosol)
   Genes: ERR2221217.contigs.RAST.CDS.2646
   MetaNetX MNXR28710

111. isohexadecanoyl-Diacylglycerol kinase (IHXDGK), EC 2.7.1.107
   1,2-Diisohexadecanoyl-sn-glycerol + ATP → ADP + H+ + 1,2-diisohexadecanoyl-sn-glycerol 3-phosphate (14-methyl-pentadecanoyl, iso-C16)  (cytosol)
   Genes: ERR2221217.contigs.RAST.CDS.2646
   MetaNetX MNXR28715

112. isopentadecanoyl-Diacylglycerol kinase (IPDGK), EC 2.7.1.107
   1,2-Diisopentadecanoyl-sn-glycerol + ATP → ADP + H+ + 1,2-diisopentadecanoyl-sn-glycerol 3-phosphate (13-methyl-tetradecanoyl, iso-C15)  (cytosol)
   Genes: ERR2221217.contigs.RAST.CDS.2646
   MetaNetX MNXR28713

113. isotetradecanoyl-Diacylglycerol kinase (ITDGK), EC 2.7.1.107
   1,2-Diisotetradecanoyl-sn-glycerol + ATP → ADP + H+ + 1,2-diisotetradecanoyl-sn-glycerol 3-phosphate (12-methyl-tridecanoyl, iso-C14)  (cytosol)
   Genes: ERR2221217.contigs.RAST.CDS.2646
   MetaNetX MNXR28712

114. Lysophospholipase L1 (2-acylglycerophosphoethanolamine, n-C12:0) (LPLIPAL1E120), EC 3.1.1.5
   1-Acyl-sn-glycero-3-phosphoethanolamine (n-C12:0) + H2O → laurate + sn-Glycero-3-phosphoethanolamine + H+  (cytosol)
   Genes: ERR2221217.contigs.RAST.CDS.1453
   MetaNetX MNXR94194

115. Glycerophosphodiester phosphodiesterase (Glycerophosphoethanolamine) (GPDDA2), EC 3.1.4.46
   sn-Glycero-3-phosphoethanolamine + H2O → Ethanolamine + Glycerol 3-phosphate + H+  (cytosol)
   Genes: ERR2221217.contigs.RAST.CDS.1154 or ERR2221217.contigs.RAST.CDS.2989
   MetaNetX MNXR2803

116. Lysophospholipase L1 (2-acylglycerophosphoethanolamine, n-C14:0) (LPLIPAL1E140), EC 3.1.1.5
   1-Acyl-sn-glycero-3-phosphoethanolamine (n-C14:0) + H2O → sn-Glycero-3-phosphoethanolamine + H+ + tetradecanoate (n-C14:0)  (cytosol)
   Genes: ERR2221217.contigs.RAST.CDS.1453
   MetaNetX MNXR3277

117. Lysophospholipase L1 (2-acylglycerophosphoethanolamine, n-C14:1) (LPLIPAL1E141), EC 3.1.1.5
   1-Acyl-sn-glycero-3-phosphoethanolamine (n-C14:1) + H2O → sn-Glycero-3-phosphoethanolamine + H+ + tetradecenoate (n-C14:1)  (cytosol)
   Genes: ERR2221217.contigs.RAST.CDS.1453
   MetaNetX MNXR94195

118. Lysophospholipase L1 (2-acylglycerophosphoethanolamine, n-C16:0) (LPLIPAL1E160), EC 3.1.1.5
   1-Acyl-sn-glycero-3-phosphoethanolamine (n-C16:0) + H2O → sn-Glycero-3-phosphoethanolamine + H+ + Hexadecanoate (n-C16:0)  (cytosol)
   Genes: ERR2221217.contigs.RAST.CDS.1453
   MetaNetX MNXR3279

119. Lysophospholipase L1 (2-acylglycerophosphoethanolamine, n-C16:1) (LPLIPAL1E161), EC 3.1.1.5
   1-Acyl-sn-glycero-3-phosphoethanolamine (n-C16:1) + H2O → sn-Glycero-3-phosphoethanolamine + H+ + Hexadecenoate (n-C16:1)  (cytosol)
   Genes: ERR2221217.contigs.RAST.CDS.1453
   MetaNetX MNXR94196

120. Lysophospholipase L1 (2-acylglycerophosphoethanolamine, n-C18:0) (LPLIPAL1E180), EC 3.1.1.5
   1-Acyl-sn-glycero-3-phosphoethanolamine (n-C18:0) + H2O → sn-Glycero-3-phosphoethanolamine + H+ + octadecanoate (n-C18:0)  (cytosol)
   Genes: ERR2221217.contigs.RAST.CDS.1453
   MetaNetX MNXR80382

121. Lysophospholipase L1 (2-acylglycerophosphoethanolamine, n-C18:1) (LPLIPAL1E181), EC 3.1.1.5
   1-Acyl-sn-glycero-3-phosphoethanolamine (n-C18:1) + H2O → sn-Glycero-3-phosphoethanolamine + H+ + octadecenoate (n-C18:1)  (cytosol)
   Genes: ERR2221217.contigs.RAST.CDS.1453
   MetaNetX MNXR80383

122. Lysophospholipase L1 (2-acylglycerophosphoglycerol, n-C12:0) (LPLIPAL1G120), EC 3.1.1.5
   1-Acyl-sn-glycero-3-phosphoglycerol (n-C12:0) + H2O → laurate + Glycerophosphoglycerol + H+  (cytosol)
   Genes: ERR2221217.contigs.RAST.CDS.1453
   MetaNetX MNXR94197

123. Glycerophosphodiester phosphodiesterase (Glycerophosphoglycerol) (GPDDA4), EC 3.1.4.46
   Glycerophosphoglycerol + H2O → Glycerol 3-phosphate + Glycerol + H+  (cytosol)
   Genes: ERR2221217.contigs.RAST.CDS.1154 or ERR2221217.contigs.RAST.CDS.2989
   MetaNetX MNXR69183

124. Lysophospholipase L1 (2-acylglycerophosphoglycerol, n-C14:0) (LPLIPAL1G140), EC 3.1.1.5
   1-Acyl-sn-glycero-3-phosphoglycerol (n-C14:0) + H2O → Glycerophosphoglycerol + H+ + tetradecanoate (n-C14:0)  (cytosol)
   Genes: ERR2221217.contigs.RAST.CDS.1453
   MetaNetX MNXR94198

125. Lysophospholipase L1 (2-acylglycerophosphoglycerol, n-C14:1) (LPLIPAL1G141), EC 3.1.1.5
   1-Acyl-sn-glycero-3-phosphoglycerol (n-C14:1) + H2O → Glycerophosphoglycerol + H+ + tetradecenoate (n-C14:1)  (cytosol)
   Genes: ERR2221217.contigs.RAST.CDS.1453
   MetaNetX MNXR94199

126. Lysophospholipase L1 (2-acylglycerophosphoglycerol, n-C16:0) (LPLIPAL1G160), EC 3.1.1.5
   1-Acyl-sn-glycero-3-phosphoglycerol (n-C16:0) + H2O → Glycerophosphoglycerol + H+ + Hexadecanoate (n-C16:0)  (cytosol)
   Genes: ERR2221217.contigs.RAST.CDS.1453
   MetaNetX MNXR94200

127. Lysophospholipase L1 (2-acylglycerophosphoglycerol, n-C16:1) (LPLIPAL1G161), EC 3.1.1.5
   1-Acyl-sn-glycero-3-phosphoglycerol (n-C16:1) + H2O → Glycerophosphoglycerol + H+ + Hexadecenoate (n-C16:1)  (cytosol)
   Genes: ERR2221217.contigs.RAST.CDS.1453
   MetaNetX MNXR94201

128. Lysophospholipase L1 (2-acylglycerophosphoglycerol, n-C18:0) (LPLIPAL1G180), EC 3.1.1.5
   1-Acyl-sn-glycero-3-phosphoglycerol (n-C18:0) + H2O → Glycerophosphoglycerol + H+ + octadecanoate (n-C18:0)  (cytosol)
   Genes: ERR2221217.contigs.RAST.CDS.1453
   MetaNetX MNXR94202

129. Lysophospholipase L1 (2-acylglycerophosphoglycerol, n-C18:1) (LPLIPAL1G181), EC 3.1.1.5
   1-Acyl-sn-glycero-3-phosphoglycerol (n-C18:1) + H2O → Glycerophosphoglycerol + H+ + octadecenoate (n-C18:1)  (cytosol)
   Genes: ERR2221217.contigs.RAST.CDS.1453
   MetaNetX MNXR69346

130. Lysophospholipase L2 (2-acylglycerophosphotidate, n-C12:0) (LPLIPAL2A120), EC 3.1.1.5
   2-dodecanoyl-sn-glycerol 3-phosphate + H2O → laurate + Glycerol 3-phosphate + 2 H+  (cytosol)
   Genes: ERR2221217.contigs.RAST.CDS.1453
   MetaNetX MNXR69347

131. Lysophospholipase L2 (2-acylglycerophosphotidate, n-C14:0) (LPLIPAL2A140), EC 3.1.1.5
   2-tetradecanoyl-sn-glycerol 3-phosphate + H2O → Glycerol 3-phosphate + 2 H+ + tetradecanoate (n-C14:0)  (cytosol)
   Genes: ERR2221217.contigs.RAST.CDS.1453
   MetaNetX MNXR69348

132. Lysophospholipase L2 (2-acylglycerophosphotidate, n-C14:1) (LPLIPAL2A141), EC 3.1.1.5
   2-tetradec-7-enoyl-sn-glycerol 3-phosphate + H2O → Glycerol 3-phosphate + 2 H+ + tetradecenoate (n-C14:1)  (cytosol)
   Genes: ERR2221217.contigs.RAST.CDS.1453
   MetaNetX MNXR69349

133. Lysophospholipase L2 (2-acylglycerophosphotidate, n-C16:0) (LPLIPAL2A160), EC 3.1.1.5
   2-hexadecanoyl-sn-glycerol 3-phosphate + H2O → Glycerol 3-phosphate + 2 H+ + Hexadecanoate (n-C16:0)  (cytosol)
   Genes: ERR2221217.contigs.RAST.CDS.1453
   MetaNetX MNXR83224

134. Lysophospholipase L2 (2-acylglycerophosphotidate, n-C16:1) (LPLIPAL2A161), EC 3.1.1.5
   2-hexadec-9-enoyl-sn-glycerol 3-phosphate + H2O → Glycerol 3-phosphate + 2 H+ + Hexadecenoate (n-C16:1)  (cytosol)
   Genes: ERR2221217.contigs.RAST.CDS.1453
   MetaNetX MNXR80385

135. Lysophospholipase L2 (2-acylglycerophosphotidate, n-C18:0) (LPLIPAL2A180), EC 3.1.1.5
   2-octadecanoyl-sn-glycerol 3-phosphate + H2O → Glycerol 3-phosphate + 2 H+ + octadecanoate (n-C18:0)  (cytosol)
   Genes: ERR2221217.contigs.RAST.CDS.1453
   MetaNetX MNXR83225

136. Lysophospholipase L2 (2-acylglycerophosphotidate, n-C18:1) (LPLIPAL2A181), EC 3.1.1.5
   2-octadec-11-enoyl-sn-glycerol 3-phosphate + H2O → Glycerol 3-phosphate + 2 H+ + octadecenoate (n-C18:1)  (cytosol)
   Genes: ERR2221217.contigs.RAST.CDS.1453
   MetaNetX MNXR69352

137. Lysophospholipase L2 (2-acylglycerophosphoethanolamine, n-C12:0) (LPLIPAL2E120), EC 3.1.1.5
   2-Acyl-sn-glycero-3-phosphoethanolamine (n-C12:0) + H2O → laurate + sn-Glycero-3-phosphoethanolamine + H+  (cytosol)
   Genes: ERR2221217.contigs.RAST.CDS.1453
   MetaNetX MNXR94217

138. Lysophospholipase L2 (2-acylglycerophosphoethanolamine, n-C14:0) (LPLIPAL2E140), EC 3.1.1.5
   2-Acyl-sn-glycero-3-phosphoethanolamine (n-C14:0) + H2O → sn-Glycero-3-phosphoethanolamine + H+ + tetradecanoate (n-C14:0)  (cytosol)
   Genes: ERR2221217.contigs.RAST.CDS.1453
   MetaNetX MNXR3312

139. Lysophospholipase L2 (2-acylglycerophosphoethanolamine, n-C14:1) (LPLIPAL2E141), EC 3.1.1.5
   2-Acyl-sn-glycero-3-phosphoethanolamine (n-C14:1) + H2O → sn-Glycero-3-phosphoethanolamine + H+ + tetradecenoate (n-C14:1)  (cytosol)
   Genes: ERR2221217.contigs.RAST.CDS.1453
   MetaNetX MNXR94218

140. Lysophospholipase L2 (2-acylglycerophosphoethanolamine, n-C16:0) (LPLIPAL2E160), EC 3.1.1.5
   2-Acyl-sn-glycero-3-phosphoethanolamine (n-C16:0) + H2O → sn-Glycero-3-phosphoethanolamine + H+ + Hexadecanoate (n-C16:0)  (cytosol)
   Genes: ERR2221217.contigs.RAST.CDS.1453
   MetaNetX MNXR69370

141. Lysophospholipase L2 (2-acylglycerophosphoethanolamine, n-C16:1) (LPLIPAL2E161), EC 3.1.1.5
   2-Acyl-sn-glycero-3-phosphoethanolamine (n-C16:1) + H2O → sn-Glycero-3-phosphoethanolamine + H+ + Hexadecenoate (n-C16:1)  (cytosol)
   Genes: ERR2221217.contigs.RAST.CDS.1453
   MetaNetX MNXR94219

142. Lysophospholipase L2 (2-acylglycerophosphoethanolamine, n-C18:0) (LPLIPAL2E180), EC 3.1.1.5
   2-Acyl-sn-glycero-3-phosphoethanolamine (n-C18:0) + H2O → sn-Glycero-3-phosphoethanolamine + H+ + octadecanoate (n-C18:0)  (cytosol)
   Genes: ERR2221217.contigs.RAST.CDS.1453
   MetaNetX MNXR69371

143. Lysophospholipase L2 (2-acylglycerophosphoethanolamine, n-C18:1) (LPLIPAL2E181), EC 3.1.1.5
   2-Acyl-sn-glycero-3-phosphoethanolamine (n-C18:1) + H2O → sn-Glycero-3-phosphoethanolamine + H+ + octadecenoate (n-C18:1)  (cytosol)
   Genes: ERR2221217.contigs.RAST.CDS.1453
   MetaNetX MNXR94220

144. Lysophospholipase L2 (2-acylglycerophosphoglycerol, n-C12:0) (LPLIPAL2G120), EC 3.1.1.5
   2-Acyl-sn-glycero-3-phosphoglycerol (n-C12:0) + H2O → laurate + Glycerophosphoglycerol + H+  (cytosol)
   Genes: ERR2221217.contigs.RAST.CDS.1453
   MetaNetX MNXR94221

145. Lysophospholipase L2 (2-acylglycerophosphoglycerol, n-C14:0) (LPLIPAL2G140), EC 3.1.1.5
   2-Acyl-sn-glycero-3-phosphoglycerol (n-C14:0) + H2O → Glycerophosphoglycerol + H+ + tetradecanoate (n-C14:0)  (cytosol)
   Genes: ERR2221217.contigs.RAST.CDS.1453
   MetaNetX MNXR94222

146. Lysophospholipase L2 (2-acylglycerophosphoglycerol, n-C14:1) (LPLIPAL2G141), EC 3.1.1.5
   2-Acyl-sn-glycero-3-phosphoglycerol (n-C14:1) + H2O → Glycerophosphoglycerol + H+ + tetradecenoate (n-C14:1)  (cytosol)
   Genes: ERR2221217.contigs.RAST.CDS.1453
   MetaNetX MNXR94223

147. Lysophospholipase L2 (2-acylglycerophosphoglycerol, n-C16:0) (LPLIPAL2G160), EC 3.1.1.5
   2-Acyl-sn-glycero-3-phosphoglycerol (n-C16:0) + H2O → Glycerophosphoglycerol + H+ + Hexadecanoate (n-C16:0)  (cytosol)
   Genes: ERR2221217.contigs.RAST.CDS.1453
   MetaNetX MNXR94224

148. Lysophospholipase L2 (2-acylglycerophosphoglycerol, n-C16:1) (LPLIPAL2G161), EC 3.1.1.5
   2-Acyl-sn-glycero-3-phosphoglycerol (n-C16:1) + H2O → Glycerophosphoglycerol + H+ + Hexadecenoate (n-C16:1)  (cytosol)
   Genes: ERR2221217.contigs.RAST.CDS.1453
   MetaNetX MNXR94225

149. Lysophospholipase L2 (2-acylglycerophosphoglycerol, n-C18:0) (LPLIPAL2G180), EC 3.1.1.5
   2-Acyl-sn-glycero-3-phosphoglycerol (n-C18:0) + H2O → Glycerophosphoglycerol + H+ + octadecanoate (n-C18:0)  (cytosol)
   Genes: ERR2221217.contigs.RAST.CDS.1453
   MetaNetX MNXR94226

150. Lysophospholipase L2 (2-acylglycerophosphoglycerol, n-C18:1) (LPLIPAL2G181), EC 3.1.1.5
   2-Acyl-sn-glycero-3-phosphoglycerol (n-C18:1) + H2O → Glycerophosphoglycerol + H+ + octadecenoate (n-C18:1)  (cytosol)
   Genes: ERR2221217.contigs.RAST.CDS.1453
   MetaNetX MNXR94227